Peptidyl-diphthamide biosynthesis in Eubucco bourcierii

Class: Protein modification. Proteins placed by automatic annotation (unreviewed entries).

Member: diphthine--ammonia ligase (EC 6.3.1.14). Genes: Dph6 (EUBBOU_R14436, A0A7K8XY21)
  diphthine-[translation elongation factor 2] + NH4(+) + ATP = diphthamide-[translation elongation factor 2] + AMP + diphosphate + H(+) [RHEA:19753]
Member: 2-(3-amino-3-carboxypropyl)histidine synthase (EC 2.5.1.108). Genes: Dph1 (EUBBOU_R13405, A0A7K8XRX8)
  L-histidyl-[translation elongation factor 2] + S-adenosyl-L-methionine = 2-[(3S)-amino-3-carboxypropyl]-L-histidyl-[translation elongation factor 2] + S-methyl-5'-thioadenosine + H(+) [RHEA:36783]
Member: diphthine methyl ester synthase (EC 2.1.1.314). Genes: Dph5 (EUBBOU_R14087, A0A7K8XPP1)
  2-[(3S)-amino-3-carboxypropyl]-L-histidyl-[translation elongation factor 2] + 4 S-adenosyl-L-methionine = diphthine methyl ester-[translation elongation factor 2] + 4 S-adenosyl-L-homocysteine + 3 H(+) [RHEA:42652]
Other members. Genes: Dph2 (EUBBOU_R04685, A0A7K8XG87)
